One subsystem of Gut microbiome atlas model msp_0119, a genome-scale metabolic model of unclassified Acidaminococcaceae (metagenomic species pangenome msp_0119): 5 reactions.
The model file names no subsystems; reactions are grouped by the subsystem or pathway that their identifiers have in BiGG, VMH, KEGG or MetaCyc, so a group may be only a fragment of its pathway.

1. Isocitrate:NADP+ oxidoreductase (decarboxylating), EC 1.1.1.42
   NADP + Isocitrate → NADPH + CO2 + 2-Oxoglutarate  (cytosol)

2. Glutathione:hydrogen-peroxide oxidoreductase, EC 1.11.1.9
   H2O2 + 2 GSH → 2 H2O + Oxidized glutathione  (cytosol)

3. glutathione hydralase (periplasmic), EC 2.3.2.2, 3.4.11.4
   H2O + GSH ⇌ L-Glutamate + Cys-Gly  (cytosol)

4. membrane alanyl aminopeptidase, EC 3.4.11.2, 3.4.11.1, 3.4.11.23, 3.4.13.3
   H2O + Cys-Gly ⇌ Glycine + L-Cysteine  (cytosol)

5. S-adenosylmethioninamine:cadaverine 3-aminopropyltransferase, EC 2.5.1.16
   S-Adenosylmethioninamine + Cadaverine → H+ + 5-Methylthioadenosine + Aminopropylcadaverine  (cytosol)

Subsystem: Glutathione metabolism